Organism: Tabrizicola piscis K13M18, genome GCF_003940805.1 (Alphaproteobacteria); 4 of 4 orthologous groups of one pathway present.

- SerA, Phosphoglycerate dehydrogenase (COG0111; EC 1.1.1.95): EI545_RS02975 (WP_125324089.1, 530 aa), EI545_RS04540 (WP_125324371.1, 321 aa), EI545_RS07400 (WP_125324877.1, 304 aa)
  (2R)-3-phosphoglycerate + NAD(+) = 3-phosphooxypyruvate + NADH + H(+)
- SerC, Phosphoserine aminotransferase (COG1932; EC 2.6.1.52): EI545_RS02980 (WP_125324090.1, 385 aa)
  (1) O-phospho-L-serine + 2-oxoglutarate = 3-phosphooxypyruvate + L-glutamate. (2) 4-(phosphooxy)-L-threonine + 2-oxoglutarate = (R)-3-hydroxy-2-oxo-4-phosphooxybutanoate + L-glutamate
- SerB, Phosphoserine phosphatase (COG0560; EC 3.1.3.3): EI545_RS02985 (WP_125324091.1, 291 aa)
  (1) O-phospho-L-serine + H2O = L-serine + phosphate. (2) O-phospho-D-serine + H2O = D-serine + phosphate
- GlyA, Glycine/serine hydroxymethyltransferase (COG0112; EC 2.1.2.1): EI545_RS06910 (WP_125324788.1, 440 aa), EI545_RS07175 (WP_125324838.1, 431 aa)
  (6R)-5,10-methylene-5,6,7,8-tetrahydrofolate + glycine + H2O = (6S)-5,6,7,8-tetrahydrofolate + L-serine

Pathway or system: Serine biosynthesis.
